# Amino acid metabolism > biosynthesis > aspartate family > aspartate-derived amino acids > methionine > transsulfuration pathway > cystathionine gamma-synthase

Organism: Chlamydomonas reinhardtii
Source: MapMan bin assignment (PLAZA 5.0)

Genes assigned to this bin (1):
- CHLRE_03g144627v5 (uncharacterized protein)

Identifier: 4.1.2.2.6.1.1
Parent bin: Amino acid metabolism > biosynthesis > aspartate family > aspartate-derived amino acids > methionine > transsulfuration pathway
